L-leucine biosynthesis in Enterocloster bolteae 90A9

Class: Amino-acid biosynthesis. Proteins placed by automatic annotation (unreviewed entries).

Sub-pathway: L-leucine from 3-methyl-2-oxobutanoate
Step 1 of 4: 2-isopropylmalate synthase (EC 2.3.3.13). Genes: leuA (HMPREF1085_04707, R0BMI9)
  3-methyl-2-oxobutanoate + acetyl-CoA + H2O = (2S)-2-isopropylmalate + CoA + H(+) [RHEA:21524]
Step 2 of 4: 3-isopropylmalate dehydratase (EC 4.2.1.33). Genes: leuC (HMPREF1085_02101, R0AEG6), leuC (HMPREF1085_00478, R0BY20), leuD (HMPREF1085_02100, R0C0I3), leuD (HMPREF1085_00479, R0C8T3)
  (2R,3S)-3-isopropylmalate = (2S)-2-isopropylmalate [RHEA:32287]
Step 3 of 4: 3-isopropylmalate dehydrogenase (EC 1.1.1.85). Genes: leuB (HMPREF1085_04937, R0BN55)
  (2R,3S)-3-isopropylmalate + NAD(+) = 4-methyl-2-oxopentanoate + CO2 + NADH [RHEA:32271]
Step 4 of 4: branched-chain-amino-acid transaminase (EC 2.6.1.42). Genes: HMPREF1085_04643 (R0A1M1)
  L-valine + 2-oxoglutarate = 3-methyl-2-oxobutanoate + L-glutamate [RHEA:24813]
  L-leucine + 2-oxoglutarate = 4-methyl-2-oxopentanoate + L-glutamate [RHEA:18321]
  L-isoleucine + 2-oxoglutarate = (S)-3-methyl-2-oxopentanoate + L-glutamate [RHEA:24801]
